RNA biosynthesis > transcriptional regulation > transcription factor (E2F)
Fragaria vesca, MapMan bin assignment (PLAZA 5.0)

Identifier: 15.5.10
Parent bin: RNA biosynthesis > transcriptional regulation

Genes assigned to this bin (5):
FvH4_5g16330, FvH4_6g19970, FvH4_2g38580, FvH4_3g21790, FvH4_3g25990
